ADAM10: predicted functional interactions
Reactome functional interaction network. Organism: Homo sapiens.

- ADAM10 has a predicted functional interaction (classifier score) with DLG1 (0.93), PSENEN (0.89).